Organism: Mus musculus (translated from human by orthology)
Evidence: text mining, prediction, high-throughput screens or automatic expansion of pathway diagrams; not curated as such by hand

Text-mined or predicted regulation:
- Transcription factors without a cited paper, each regulates transcription of [this gene product]: Ctcf, Egr1, Hnf4a, Stat1 [PAZAR, DoRothEA confidence D]

Target: Ripply3
Identifier: Q924S9
Protein name: Protein ripply3